Pathway: Taurine and hypotaurine metabolism - Natranaerobius thermophilus
KEGG pathway nth00430
Organism: Natranaerobius thermophilus (Prokaryotes > Bacteria > Clostridia > Natranaerobius)
The steps and any description are KEGG's general ones. This genome's genes are matched to them by orthology.
Class: Metabolism > Metabolism of other amino acids

## Phosphate acetyltransferase-acetate kinase pathway, acetyl-CoA => acetate (module M00579, complete in this genome)
(1) Acetyl-CoA <=> Acetyl phosphate. Acetyl-CoA + Orthophosphate <=> CoA + Acetyl phosphate (R00230, EC 2.3.1.8). Catalysed by phosphate acetyltransferase: Nther_1614.
(2) Acetyl phosphate <=> Acetate. ATP + Acetate <=> ADP + Acetyl phosphate (R00315, EC 2.7.2.1). Catalysed by acetate kinase: Nther_2303.

## Further reactions
L-Glutamate => 2-Oxoglutarate. L-Glutamate + NAD+ + H2O <=> 2-Oxoglutarate + Ammonia + NADH + H+ (R00243, EC 1.4.1.2). Catalysed by glutamate dehydrogenase: Nther_1485.
Taurine => 5-L-Glutamyl-taurine. (5-L-Glutamyl)-peptide + Taurine <=> Peptide + 5-L-Glutamyl-taurine (R01687, EC 2.3.2.2). Catalysed by gamma-glutamyltranspeptidase / glutathione hydrolase: Nther_2809.
L-Alanine <=> Pyruvate. L-Alanine + NAD+ + H2O <=> Pyruvate + Ammonia + NADH + H+ (R00396, EC 1.4.1.1). Catalysed by alanine dehydrogenase: Nther_1670.

## Modules complete in this genome
Phosphate acetyltransferase-acetate kinase pathway, acetyl-CoA => acetate (M00579)
